A KEGG organism pathway
Organism: Streptomyces platensis (Prokaryotes > Bacteria > Actinomycetota > Streptomyces)
Derived from the reference map by orthology, which does not show that the pathway is active here.
Only part of this genome's gene assignments is listed here.

Reactions
Cephalosporin C => Deacetylcephalosporin C. Cephalosporin C + H2O <=> Deacetylcephalosporin C + Acetate (R03062, EC 3.1.1.41). Catalysed by cephalosporin-C deacetylase: CP981_33125.
Cephalosporin C => (7R)-7-(5-Carboxy-5-oxopentanoyl)aminocephalosporinate. Cephalosporin C + H2O + Oxygen <=> (7R)-7-(5-Carboxy-5-oxopentanoyl)aminocephalosporinate + Ammonia + Hydrogen peroxide (R07400, EC 1.4.3.3). Catalysed by D-amino-acid oxidase: CP981_32315.
Penicillin => 6-Aminopenicillanate. Penicillin + H2O <=> Carboxylate + 6-Aminopenicillanate (R02170, EC 3.5.1.11). Catalysed by penicillin G amidase: CP981_16310, CP981_36950.
Penicillin => Penicilloic acid. Penicillin + H2O <=> Penicilloic acid (R06363, EC 3.5.2.6). Catalysed by beta-lactamase class A: bla (CP981_29965), CP981_29975.

This pathway is Penicillin and cephalosporin biosynthesis - Streptomyces platensis.
KEGG pathway spla00311
Class: Metabolism > Biosynthesis of other secondary metabolites
